MapMan bin: Phytohormone action > auxin > conjugation and degradation > SAM dependent carboxyl methyltransferase (IAMT1)
Species: Elaeis guineensis
Database: MapMan bin assignment (PLAZA 5.0)
Identifier: 11.2.3.3
Parent bin: Phytohormone action > auxin > conjugation and degradation

Genes assigned to this bin (1):
- p5.00_sc00020_p0198
